Organism: Faucicola atlantae. Proteins placed by automatic annotation (unreviewed entries).

Sub-pathway: L-leucine from 3-methyl-2-oxobutanoate
Step 1 of 4: 2-isopropylmalate synthase (EC 2.3.3.13). Genes: leuA (A9306_04180, A0A1B8QKD0)
  3-methyl-2-oxobutanoate + acetyl-CoA + H2O = (2S)-2-isopropylmalate + CoA + H(+) [RHEA:21524]
Step 2 of 4: 3-isopropylmalate dehydratase (EC 4.2.1.33). Genes: leuC (A9306_07165, A0A1B8QG22), leuD (A9306_07160, A0A1B8QG25)
  (2R,3S)-3-isopropylmalate = (2S)-2-isopropylmalate [RHEA:32287]
Step 3 of 4: 3-isopropylmalate dehydrogenase (EC 1.1.1.85). Genes: leuB (A9306_07155, A0A1B8QG23)
  (2R,3S)-3-isopropylmalate + NAD(+) = 4-methyl-2-oxopentanoate + CO2 + NADH [RHEA:32271]
Step 4 of 4: branched-chain-amino-acid transaminase (EC 2.6.1.42). Genes: ilvE (A9306_01125, A0A1B8QBE9)
  L-leucine + 2-oxoglutarate = 4-methyl-2-oxopentanoate + L-glutamate [RHEA:18321]
  L-isoleucine + 2-oxoglutarate = (S)-3-methyl-2-oxopentanoate + L-glutamate [RHEA:24801]
  L-valine + 2-oxoglutarate = 3-methyl-2-oxobutanoate + L-glutamate [RHEA:24813]

Pathway: L-leucine biosynthesis (amino-acid biosynthesis) in Faucicola atlantae.
